# Folate biosynthesis - Thermococcus chitonophagus
KEGG pathway tch00790
Organism: Thermococcus chitonophagus (Prokaryotes > Archaea > Methanobacteriota > Thermococcus)
The steps and any description are KEGG's general ones. This genome's genes are matched to them by orthology.
Class: Metabolism > Metabolism of cofactors and vitamins

Molybdenum cofactor biosynthesis, GTP => molybdenum cofactor (module M00880, complete in this genome)
1) GTP => (8S)-3',8-Cyclo-7,8-dihydroguanosine 5'-triphosphate. GTP + S-Adenosyl-L-methionine + Reduced acceptor <=> (8S)-3',8-Cyclo-7,8-dihydroguanosine 5'-triphosphate + 5'-Deoxyadenosine + L-Methionine + Acceptor (R09394, EC 4.1.99.22). Catalysed by GTP 3',8-cyclase: CHITON_0300.
2) (8S)-3',8-Cyclo-7,8-dihydroguanosine 5'-triphosphate => Precursor Z. (8S)-3',8-Cyclo-7,8-dihydroguanosine 5'-triphosphate + H2O <=> Precursor Z + Diphosphate (R11372, EC 4.6.1.17). Catalysed by cyclic pyranopterin monophosphate synthase: CHITON_2098.
3) Precursor Z => Molybdopterin. Precursor Z + 2 Thiocarboxy-[sulfur-carrier protein] <=> Molybdopterin + 2 Sulfur-carrier protein (R09395, EC 2.8.1.12). Catalysed by molybdopterin synthase catalytic subunit: CHITON_0319.
4) Molybdopterin => Adenylated molybdopterin. ATP + Molybdopterin <=> Diphosphate + Adenylated molybdopterin (R09726, EC 2.7.7.75). Catalysed by molybdopterin adenylyltransferase: CHITON_1393.
5) Adenylated molybdopterin => Molybdoenzyme molybdenum cofactor. Adenylated molybdopterin + Molybdate <=> Molybdoenzyme molybdenum cofactor + AMP + H2O (R09735, EC 2.10.1.1). Catalysed by molybdopterin molybdotransferase: CHITON_0610, CHITON_1879.

Further reactions
  6-(Hydroxymethyl)-7,8-dihydropterin => 6-Hydroxymethyl-7,8-dihydropterin diphosphate. ATP + 6-(Hydroxymethyl)-7,8-dihydropterin <=> AMP + 6-Hydroxymethyl-7,8-dihydropterin diphosphate (R03503, EC 2.7.6.3). Catalysed by 2-amino-4-hydroxy-6-hydroxymethyldihydropteridine diphosphokinase: CHITON_0697.
  GTP => 2,5-Diamino-6-(5-phospho-D-ribosylamino)pyrimidin-4(3H)-one. GTP + 4 H2O <=> Formate + 2,5-Diamino-6-(5-phospho-D-ribosylamino)pyrimidin-4(3H)-one + 2 Orthophosphate (R00425, EC 3.5.4.25). Catalysed by 3,4-dihydroxy 2-butanone 4-phosphate synthase / GTP cyclohydrolase II: CHITON_0148.
  7,8-Dihydroneopterin 3'-triphosphate => 6-Carboxy-5,6,7,8-tetrahydropterin. 7,8-Dihydroneopterin 3'-triphosphate + H2O <=> 6-Carboxy-5,6,7,8-tetrahydropterin + Acetaldehyde + Triphosphate (R09959, EC 4.1.2.50). Catalysed by 6-pyruvoyltetrahydropterin/6-carboxytetrahydropterin synthase: CHITON_0440.
  6-Carboxy-5,6,7,8-tetrahydropterin => 7-Carboxy-7-carbaguanine. 6-Carboxy-5,6,7,8-tetrahydropterin <=> 7-Carboxy-7-carbaguanine + Ammonia (R10002, EC 4.3.99.3). Catalysed by 7-carboxy-7-deazaguanine synthase: CHITON_0627.
  7-Carboxy-7-carbaguanine => 7-Cyano-7-carbaguanine. 2 ATP + Ammonia + 7-Carboxy-7-carbaguanine <=> 2 AMP + 2 Diphosphate + 7-Cyano-7-carbaguanine (R09978, EC 6.3.4.20). Catalysed by 7-cyano-7-deazaguanine synthase: CHITON_0233.
  7,8-Dihydroneopterin 3'-triphosphate => 6-Pyruvoyltetrahydropterin. 7,8-Dihydroneopterin 3'-triphosphate <=> 6-Pyruvoyltetrahydropterin + Triphosphate (R04286, EC 4.2.3.12). Catalysed by 6-pyruvoyltetrahydropterin/6-carboxytetrahydropterin synthase: CHITON_0440.
  GTP => 7,8-Dihydroneopterin 2',3'-cyclic phosphate. GTP + H2O <=> 7,8-Dihydroneopterin 2',3'-cyclic phosphate + Formate + Diphosphate (R10348, EC 3.5.4.39). Catalysed by GTP cyclohydrolase IV: CHITON_2071.
  Dihydroneopterin phosphate => 6-(Hydroxymethyl)-7,8-dihydropterin. Dihydroneopterin phosphate <=> 6-(Hydroxymethyl)-7,8-dihydropterin + Glycolaldehyde phosphate (R11718, EC 4.1.2.59). Catalysed by dihydroneopterin phosphate aldolase: CHITON_0626.
  4-(beta-D-Ribofuranosyl)aniline 5'-phosphate + 6-Hydroxymethyl-7,8-dihydropterin diphosphate => N-[(7,8-Dihydropterin-6-yl)methyl]-4-(beta-D-ribofuranosyl)aniline 5'-phosphate. 6-Hydroxymethyl-7,8-dihydropterin diphosphate + 4-(beta-D-Ribofuranosyl)aniline 5'-phosphate <=> N-[(7,8-Dihydropterin-6-yl)methyl]-4-(beta-D-ribofuranosyl)aniline 5'-phosphate + Diphosphate (R10339, EC 2.5.1.105). Catalysed by 7,8-dihydropterin-6-yl-methyl-4-(beta-D-ribofuranosyl)aminobenzene 5'-phosphate synthase: CHITON_1514, CHITON_1527.
  Molybdoenzyme molybdenum cofactor => Guanylyl molybdenum cofactor. Molybdoenzyme molybdenum cofactor + GTP <=> Guanylyl molybdenum cofactor + Diphosphate (R11581, EC 2.7.7.77). Catalysed by molybdenum cofactor guanylyltransferase: CHITON_0844.
  5-Phospho-alpha-D-ribose 1-diphosphate + 4-Hydroxybenzoate => 4-(beta-D-Ribofuranosyl)phenol 5'-phosphate. 5-Phospho-alpha-D-ribose 1-diphosphate + 4-Hydroxybenzoate <=> 4-(beta-D-Ribofuranosyl)phenol 5'-phosphate + CO2 + Diphosphate (R11102, EC 2.4.2.54). Catalysed by beta-ribofuranosylaminobenzene 5'-phosphate synthase: CHITON_0355, CHITON_0721.

Modules complete in this genome
  Molybdenum cofactor biosynthesis, GTP => molybdenum cofactor (M00880)
